A KEGG organism pathway
Organism: Persicimonas caeni (Prokaryotes > Bacteria > Deltaproteobacteria > Persicimonas)
Projected from a reference pathway through KEGG orthologs, so not all of it need apply to this organism.

[Reaction sequence 1]
(1) D-Glucose 1-phosphate => dTDP-glucose. dTTP + D-Glucose 1-phosphate <=> Diphosphate + dTDP-glucose (R02328, EC 2.7.7.24). Catalysed by glucose-1-phosphate thymidylyltransferase: rfbA (FRD00_13310).
(2) dTDP-glucose => dTDP-4-oxo-6-deoxy-D-glucose. dTDP-glucose <=> dTDP-4-oxo-6-deoxy-D-glucose + H2O (R06513, EC 4.2.1.46). Catalysed by dTDP-glucose 4,6-dehydratase: rfbB (FRD00_13305).
(3) dTDP-4-oxo-6-deoxy-D-glucose <=> dTDP-4-dehydro-beta-L-rhamnose (R06514, EC 5.1.3.13). Catalysed by dTDP-4-dehydrorhamnose 3,5-epimerase: rfbC (FRD00_13300).
(4) dTDP-4-dehydro-beta-L-rhamnose => dTDP-L-rhamnose. dTDP-L-rhamnose + NADP+ <=> dTDP-4-dehydro-beta-L-rhamnose + NADPH + H+ (R02777, EC 1.1.1.133). Catalysed by dTDP-4-dehydrorhamnose reductase: rfbD (FRD00_13285).

[Further reactions]
- D-Glucose 1-phosphate <=> D-Glucose 6-phosphate (R08639, EC 5.4.2.2). Catalysed by phosphomannomutase / phosphoglucomutase: FRD00_18935.
- D-Glucose 6-phosphate <=> 1D-myo-Inositol 3-phosphate (R07324, EC 5.5.1.4). Catalysed by myo-inositol-1-phosphate synthase: FRD00_09230, FRD00_10845.
- 1D-myo-Inositol 3-phosphate => myo-Inositol. 1D-myo-Inositol 3-phosphate + H2O <=> myo-Inositol + Orthophosphate (R01187, EC 3.1.3.25). Catalysed by myo-inositol-1(or 4)-monophosphatase: FRD00_00400.
- D-Glucose => D-Glucose 6-phosphate. ATP + D-Glucose <=> ADP + D-Glucose 6-phosphate (R00299, EC 2.7.1.2). Catalysed by glucokinase: FRD00_15035.

This pathway is Streptomycin biosynthesis - Persicimonas caeni.
KEGG pathway pcay00521
Class: Metabolism > Biosynthesis of other secondary metabolites

[Modules complete in this genome]
- dTDP-L-Rha biosynthesis, Glc-1P => dTDP-L-Rha (M00793)
